L-homocysteine biosynthesis in Geomonas silvestris

Class: Amino-acid biosynthesis. Proteins placed by automatic annotation (unreviewed entries).

Sub-pathway: L-homocysteine from S-adenosyl-L-homocysteine
Step 1 of 1: adenosylhomocysteinase (EC 3.13.2.1). Genes: ahcY (GMST_16980, A0A6V8MHX1)
  S-adenosyl-L-homocysteine + H2O = L-homocysteine + adenosine [RHEA:21708]
